Organism: Anaerobiospirillum thomasii. Proteins placed by automatic annotation (unreviewed entries).

Sub-pathway: XMP from xanthine
Step 1 of 1: xanthine phosphoribosyltransferase (EC 2.4.2.22). Genes: xpt (NCTC13093_01245, A0A2X0V5V4)
  XMP + diphosphate = xanthine + 5-phospho-alpha-D-ribose 1-diphosphate [RHEA:10800]

Pathway: XMP biosynthesis via salvage pathway (purine metabolism) in Anaerobiospirillum thomasii.
